D-glucarate degradation in Rhizobium azibense

Class: Carbohydrate acid metabolism. Proteins placed by automatic annotation (unreviewed entries).

Sub-pathway: 2,5-dioxopentanoate from D-glucarate
Step 2 of 2: 5-dehydro-4-deoxyglucarate dehydratase (EC 4.2.1.41). Genes: EV130_103409 (A0A4R3QZH2), EV130_106326 (A0A4R3RXA5)
  5-dehydro-4-deoxy-D-glucarate + H(+) = 2,5-dioxopentanoate + CO2 + H2O [RHEA:24608]
